Flagellar assembly - Desulfosarcina variabilis
KEGG pathway dvr02040
Organism: Desulfosarcina variabilis (Prokaryotes > Bacteria > Thermodesulfobacteriota > Desulfosarcina)
The steps and any description are KEGG's general ones. This genome's genes are matched to them by orthology.
Only part of this genome's gene assignments is listed here.
Class: Cellular Processes > Cell motility

Genes:
  Dvar_39260: FlgD: predicted flagellar hook capping protein [K02389]
  Dvar_39440: FlgH: flagellar L-ring protein (basal body L-ring protein) [K02393]
  Dvar_39470: FlgM: predicted flagellar protein M, anti-sigma-28 factor [K02398]
  Dvar_39520: MotA: chemotaxis motility protein A [K02556]
  Dvar_32230: RpoN: RNA polymerase sigma54 factor [K03092]
